# Nucleotide metabolism > purines > salvage pathway

Organism: Trifolium pratense
Source: MapMan bin assignment (PLAZA 5.0)

Nucleotide metabolism > purines > salvage pathway > adenine phosphoribosyltransferase (4):
- TPR.G33680
- TPR.G3112
- TPR.G37614
- TPR.G25928

Nucleotide metabolism > purines > salvage pathway > hypoxanthine/guanine phosphoribosyltransferase (2):
TPR.G17053, TPR.G793

Nucleotide metabolism > purines > salvage pathway > adenosine kinase (1):
TPR.G35225

Identifier: 6.1.3
Parent bin: Nucleotide metabolism > purines
Child terms with annotated genes: Nucleotide metabolism > purines > salvage pathway > adenine phosphoribosyltransferase (4); Nucleotide metabolism > purines > salvage pathway > hypoxanthine/guanine phosphoribosyltransferase (2); Nucleotide metabolism > purines > salvage pathway > adenosine kinase (1)
